LPS lipid A biosynthesis in Streptomyces genisteinicus

Class: Bacterial outer membrane biogenesis. Proteins placed by automatic annotation (unreviewed entries).

Member: UDP-N-acetylglucosamine diphosphorylase (EC 2.7.7.23); glucosamine-1-phosphate N-acetyltransferase (EC 2.3.1.157). Genes: glmU (IAG43_12685, A0A7H0HT41)
  N-acetyl-alpha-D-glucosamine 1-phosphate + UTP + H(+) = UDP-N-acetyl-alpha-D-glucosamine + diphosphate [RHEA:13509]
  alpha-D-glucosamine 1-phosphate + acetyl-CoA = N-acetyl-alpha-D-glucosamine 1-phosphate + CoA + H(+) [RHEA:13725]
